Organism: Parasphingorhabdus halotolerans. Proteins placed by automatic annotation (unreviewed entries).

Sub-pathway: L-homocysteine from O-succinyl-L-homoserine
Step 1 of 1. Genes: metZ (HF685_00550, A0A6H2DI23)
  O-succinyl-L-homoserine + hydrogen sulfide = L-homocysteine + succinate [RHEA:27826]

Sub-pathway: L-homoserine from L-aspartate
Step 1 of 3: aspartate kinase (EC 2.7.2.4). Genes: HF685_11590 (A0A6H2DN79)
  L-aspartate + ATP = 4-phospho-L-aspartate + ADP [RHEA:23776]
Step 2 of 3: aspartate-semialdehyde dehydrogenase (EC 1.2.1.11). Genes: asd (HF685_02560, A0A6H2DK10)
  L-aspartate 4-semialdehyde + phosphate + NADP(+) = 4-phospho-L-aspartate + NADPH + H(+) [RHEA:24284]

Not placed at a step:
Other members. Genes: HF685_14470 (A0A6H2DRN9)

Pathway: L-methionine biosynthesis via de novo pathway (amino-acid biosynthesis) in Parasphingorhabdus halotolerans.
